D-alanine biosynthesis in Desulfosporosinus acidiphilus SJ4

Class: Amino-acid biosynthesis. Proteins placed by automatic annotation (unreviewed entries).

Sub-pathway: D-alanine from L-alanine
Step 1 of 1: alanine racemase (EC 5.1.1.1). Genes: Desaci_0737 (I4D1X4)
  L-alanine = D-alanine [RHEA:20249]
